Organism: Streptomyces jumonjinensis. Proteins placed by automatic annotation (unreviewed entries).

Sub-pathway: IMP from 5-formamido-1-(5-phospho-D-ribosyl)imidazole-4-carboxamide
Step 1 of 1: IMP cyclohydrolase (EC 3.5.4.10); phosphoribosylaminoimidazolecarboxamide formyltransferase (EC 2.1.2.3). Genes: purH (FF041_11225, A0A646KEW1)
  IMP + H2O = 5-formamido-1-(5-phospho-D-ribosyl)imidazole-4-carboxamide [RHEA:18445]
  (6R)-10-formyltetrahydrofolate + 5-amino-1-(5-phospho-beta-D-ribosyl)imidazole-4-carboxamide = 5-formamido-1-(5-phospho-D-ribosyl)imidazole-4-carboxamide + (6S)-5,6,7,8-tetrahydrofolate [RHEA:22192]

Sub-pathway: N(1)-(5-phospho-D-ribosyl)glycinamide from 5-phospho-alpha-D-ribose 1-diphosphate
Step 1 of 2: amidophosphoribosyltransferase (EC 2.4.2.14). Genes: purF (FF041_21755, A0A646KKZ8)
  5-phospho-beta-D-ribosylamine + L-glutamate + diphosphate = 5-phospho-alpha-D-ribose 1-diphosphate + L-glutamine + H2O [RHEA:14905]
Step 2 of 2: phosphoribosylamine--glycine ligase (EC 6.3.4.13). Genes: purD (FF041_11640, A0A646KEX9)
  5-phospho-beta-D-ribosylamine + glycine + ATP = N(1)-(5-phospho-beta-D-ribosyl)glycinamide + ADP + phosphate + H(+) [RHEA:17453]

Sub-pathway: N(2)-formyl-N(1)-(5-phospho-D-ribosyl)glycinamide from N(1)-(5-phospho-D-ribosyl)glycinamide (10-formyl THF route)
Step 1 of 1: phosphoribosylglycinamide formyltransferase 1 (EC 2.1.2.2). Genes: purN (FF041_11230, A0A646KEZ0)
  N(1)-(5-phospho-beta-D-ribosyl)glycinamide + (6R)-10-formyltetrahydrofolate = N(2)-formyl-N(1)-(5-phospho-beta-D-ribosyl)glycinamide + (6S)-5,6,7,8-tetrahydrofolate + H(+) [RHEA:15053]

Sub-pathway: 5-amino-1-(5-phospho-D-ribosyl)imidazole from N(2)-formyl-N(1)-(5-phospho-D-ribosyl)glycinamide
Step 1 of 2: phosphoribosylformylglycinamidine synthase (EC 6.3.5.3). Genes: purL (FF041_21730, A0A646KKH1), purS (FF041_21720, A0A646KL98)
  N(2)-formyl-N(1)-(5-phospho-beta-D-ribosyl)glycinamide + L-glutamine + ATP + H2O = 2-formamido-N(1)-(5-O-phospho-beta-D-ribosyl)acetamidine + L-glutamate + ADP + phosphate + H(+) [RHEA:17129]
Step 1 of 2: phosphoribosylformylglycinamidine synthase (EC 6.3.5.3); glutaminase (EC 3.5.1.2). Genes: purQ (FF041_21725, A0A646KKB8)
  N(2)-formyl-N(1)-(5-phospho-beta-D-ribosyl)glycinamide + L-glutamine + ATP + H2O = 2-formamido-N(1)-(5-O-phospho-beta-D-ribosyl)acetamidine + L-glutamate + ADP + phosphate + H(+) [RHEA:17129]
  L-glutamine + H2O = L-glutamate + NH4(+) [RHEA:15889]
Step 2 of 2: phosphoribosylformylglycinamidine cyclo-ligase (EC 6.3.3.1). Genes: purM (FF041_21760, A0A646KKB1)
  2-formamido-N(1)-(5-O-phospho-beta-D-ribosyl)acetamidine + ATP = 5-amino-1-(5-phospho-beta-D-ribosyl)imidazole + ADP + phosphate + H(+) [RHEA:23032]

Sub-pathway: 5-amino-1-(5-phospho-D-ribosyl)imidazole-4-carboxylate from 5-amino-1-(5-phospho-D-ribosyl)imidazole (N5-CAIR route)
Step 1 of 2: 5-(carboxyamino)imidazole ribonucleotide synthase (EC 6.3.4.18). Genes: purK (FF041_15640, A0A646KHX3)
  5-amino-1-(5-phospho-beta-D-ribosyl)imidazole + hydrogencarbonate + ATP = 5-carboxyamino-1-(5-phospho-D-ribosyl)imidazole + ADP + phosphate + 2 H(+) [RHEA:19317]
Step 2 of 2: 5-(carboxyamino)imidazole ribonucleotide mutase (EC 5.4.99.18). Genes: purE (FF041_15645, A0A646KHH8)
  5-carboxyamino-1-(5-phospho-D-ribosyl)imidazole + H(+) = 5-amino-1-(5-phospho-D-ribosyl)imidazole-4-carboxylate [RHEA:13193]

Sub-pathway: 5-amino-1-(5-phospho-D-ribosyl)imidazole-4-carboxamide from 5-amino-1-(5-phospho-D-ribosyl)imidazole-4-carboxylate
Step 1 of 2: phosphoribosylaminoimidazolesuccinocarboxamide synthase (EC 6.3.2.6). Genes: purC (FF041_21675, A0A646KKC0)
  5-amino-1-(5-phospho-D-ribosyl)imidazole-4-carboxylate + L-aspartate + ATP = (2S)-2-[5-amino-1-(5-phospho-beta-D-ribosyl)imidazole-4-carboxamido]succinate + ADP + phosphate + 2 H(+) [RHEA:22628]
Step 2 of 2: adenylosuccinate lyase (EC 4.3.2.2). Genes: FF041_26800 (A0A646KNH8)
  N(6)-(1,2-dicarboxyethyl)-AMP = fumarate + AMP [RHEA:16853]
  (2S)-2-[5-amino-1-(5-phospho-beta-D-ribosyl)imidazole-4-carboxamido]succinate = 5-amino-1-(5-phospho-beta-D-ribosyl)imidazole-4-carboxamide + fumarate [RHEA:23920]

Sub-pathway: formate from 10-formyl-5,6,7,8-tetrahydrofolate
Step 1 of 1: formyltetrahydrofolate deformylase (EC 3.5.1.10). Genes: purU (FF041_21005, A0A646KJX4)
  (6R)-10-formyltetrahydrofolate + H2O = (6S)-5,6,7,8-tetrahydrofolate + formate + H(+) [RHEA:19833]

Pathway: IMP biosynthesis via de novo pathway (purine metabolism) in Streptomyces jumonjinensis.
